ursolate biosynthesis

Organism: Trifolium pratense
Source: RedcloverCyc enzyme list, placed on PMN pathways by enzyme name (computationally predicted pathway/genome database)

Identifier: PWY-7068
Pathway class: Triterpenoid Biosynthesis
Linked pathways: α-amyrin -> α-amyrin biosynthesis
Evidence in the reference record: computational

Summary (from the reference record of this pathway):
Ursolate is a pentacyclic triterpenoic acid that occurs naturally in many plants. As many other triterpenoids ursolate (ursolic acid) has been reported to exhibit a variety of pharmacological effects such as antibacterial and cytotoxic activity [PMID 18835348], preventing and treatment of various cancers [PMID 22427843] [PMID 22549898], anti-human immunodeficiency virus (HIV) activities [PMID 19520182] and is considered as potential anti-Alzheimer's disease therapeutic [PMID 22430119]. The cyclization of 2,3-oxidosqualene to form α-amyrin in this pathway is catalyzed by a oxidosqualene cyclase (α-amyrin synthase) (see epoxysqualene biosynthesis). A microsomal cytochrome P450-dependent oxidase (CYP716A12) catalyzes a series of oxidation reactions at C-28 of the α-amyrin backbone which results in the formation of ursolate through the intermediates uvaol and probably ursolic aldehyde. The multifunctional α-amyrin 28-oxidase (CYP716A12) was not only able to carry out the three sequential oxidation steps from α-amyrin towards ursolate but was also found to catalyze the three-step-oxidation of both lupeol to form betulinate (acting as lupeol 28-oxidase, see betulinate biosynthesis) and β-amyrin to biosynthesize oleanolate (acting as β-amyrin 28-oxidase, see oleanolate biosynthesis) [PMID 22039103]. Besides the multifunctional Medicago lupeol 28-oxidase another cytochrome P450-dependent oxidase (CYP716A15) has been identified in Vitis vinifera through coexpression analysis and shown to catalyze the same series of oxidations on C-28 of the α-amyrin core structure to form ursolate [PMID 22039103]. Such multifunctional cytochrome P450's functionalizing substrate backbones with a series of oxidative steps have also been reported in the formation of another triterpenoid, i.e. glycyrrhetinate (see glycyrrhetinate biosynthesis) where β-amyrin 11-oxidase (CYP88D6) and 11-oxo-β-amyrin 30-oxidase (CYP72A154) have been shown to carry out a sequential two (on C-11) and three-step substrate oxidation (on C-30), respectively [PMID 18779566] [PMID 22128119].

Reaction steps:
1. α-amyrin + NADPH + dioxygen + H+ => uvaol + NADP+ + H2O (EC 1.14.13; RXN-13500)
   enzyme: beta-amyrin 28-monooxygenase, encoded by TP57577_TGAC_V2_GENE6762, TP57577_TGAC_V2_GENE25479, TP57577_TGAC_V2_GENE6185
2. uvaol + NADPH + dioxygen + H+ => ursolic aldehyde + NADP+ + 2 H2O (EC 1.14.19; RXN-13501)
   enzyme: beta-amyrin 28-monooxygenase, encoded by TP57577_TGAC_V2_GENE6762, TP57577_TGAC_V2_GENE25479, TP57577_TGAC_V2_GENE6185
3. ursolic aldehyde + NADPH + dioxygen + H+ => ursolate + NADP+ + H2O (EC 1.14.13; RXN-13502)
   enzyme: beta-amyrin 28-monooxygenase, encoded by TP57577_TGAC_V2_GENE6762, TP57577_TGAC_V2_GENE25479, TP57577_TGAC_V2_GENE6185

Genes (3): TP57577_TGAC_V2_GENE6762, TP57577_TGAC_V2_GENE25479, TP57577_TGAC_V2_GENE6185
